L-cysteine biosynthesis in Marinomonas aquimarina

Class: Amino-acid biosynthesis. Proteins placed by automatic annotation (unreviewed entries).

Sub-pathway: L-cysteine from L-serine
Step 1 of 2: serine O-acetyltransferase (EC 2.3.1.30). Genes: cysE (MAQ5080_00104, A0A1A8SZY9)
  L-serine + acetyl-CoA = O-acetyl-L-serine + CoA [RHEA:24560]
Step 2 of 2: cysteine synthase (EC 2.5.1.47). Genes: cysK (MAQ5080_02617, A0A1A8TJC9), cysM (MAQ5080_03065, A0A1A8TM58)
  O-acetyl-L-serine + hydrogen sulfide = L-cysteine + acetate [RHEA:14829]
